# O-Antigen nucleotide sugar biosynthesis - Mycolicibacterium grossiae
KEGG pathway mgro00541
Organism: Mycolicibacterium grossiae (Prokaryotes > Bacteria > Actinomycetota > Mycolicibacterium)
The steps and any description are KEGG's general ones. This genome's genes are matched to them by orthology.
Only part of this genome's gene assignments is listed here.
Class: Metabolism > Glycan biosynthesis and metabolism

dTDP-L-Rha biosynthesis, Glc-1P => dTDP-L-Rha (module M00793, complete in this genome):
1) D-Glucose 1-phosphate => dTDP-glucose. dTTP + D-Glucose 1-phosphate <=> Diphosphate + dTDP-glucose (R02328, EC 2.7.7.24). Catalysed by glucose-1-phosphate thymidylyltransferase: rfbA (FZ046_08730), rfbA (FZ046_11120).
2) dTDP-glucose => dTDP-4-oxo-6-deoxy-D-glucose. dTDP-glucose <=> dTDP-4-oxo-6-deoxy-D-glucose + H2O (R06513, EC 4.2.1.46). Catalysed by dTDP-glucose 4,6-dehydratase: FZ046_09905, rfbB (FZ046_11115).
3) dTDP-4-oxo-6-deoxy-D-glucose <=> dTDP-4-dehydro-beta-L-rhamnose (R06514, EC 5.1.3.13). Catalysed by dTDP-4-dehydrorhamnose 3,5-epimerase/reductase: FZ046_11110.
4) dTDP-4-dehydro-beta-L-rhamnose => dTDP-L-rhamnose. dTDP-L-rhamnose + NADP+ <=> dTDP-4-dehydro-beta-L-rhamnose + NADPH + H+ (R02777, EC 1.1.1.133). Catalysed by dTDP-4-dehydrorhamnose reductase: FZ046_02725, rfbD (FZ046_13160); dTDP-4-dehydrorhamnose 3,5-epimerase/reductase: FZ046_11110.

Further reactions:
  UDP-glucose => UDP-glucuronate. UDP-glucose + H2O + 2 NAD+ <=> UDP-glucuronate + 2 NADH + 2 H+ (R00286, EC 1.1.1.22). Catalysed by UDPglucose 6-dehydrogenase: FZ046_08710, FZ046_09935.
  UDP-2-acetamido-3-amino-2,3-dideoxy-alpha-D-glucuronate => UDP-2,3-diacetamido-2,3-dideoxy-alpha-D-glucuronate. Acetyl-CoA + UDP-2-acetamido-3-amino-2,3-dideoxy-alpha-D-glucuronate <=> CoA + UDP-2,3-diacetamido-2,3-dideoxy-alpha-D-glucuronate (R10100, EC 2.3.1.201). Catalysed by UDP-2-acetamido-3-amino-2,3-dideoxy-glucuronate N-acetyltransferase: FZ046_02680.
  GDP-mannose => GDP-4-dehydro-6-deoxy-D-mannose. GDP-mannose <=> GDP-4-dehydro-6-deoxy-D-mannose + H2O (R00888, EC 4.2.1.47). Catalysed by GDPmannose 4,6-dehydratase: FZ046_13025.
  UDP-N-acetyl-D-mannosamine => UDP-N-acetyl-D-mannosaminouronate. UDP-N-acetyl-D-mannosamine + 2 NAD+ + H2O <=> UDP-N-acetyl-D-mannosaminouronate + 2 NADH + 2 H+ (R03317, EC 1.1.1.336). Catalysed by UDP-N-acetyl-D-mannosaminuronic acid dehydrogenase: FZ046_12995.
  D-Mannose 1-phosphate <=> GDP-mannose. GTP + D-Mannose 1-phosphate <=> Diphosphate + GDP-mannose (R00885, EC 2.7.7.13). Catalysed by mannose-1-phosphate guanylyltransferase: FZ046_13175.
  D-Glucose 1-phosphate <=> UDP-glucose. UTP + D-Glucose 1-phosphate <=> Diphosphate + UDP-glucose (R00289, EC 2.7.7.9). Catalysed by UTP--glucose-1-phosphate uridylyltransferase: FZ046_00415.
  N-Acetyl-alpha-D-glucosamine 1-phosphate => UDP-N-acetyl-alpha-D-glucosamine. UTP + N-Acetyl-alpha-D-glucosamine 1-phosphate <=> Diphosphate + UDP-N-acetyl-alpha-D-glucosamine (R00416, EC 2.7.7.23). Catalysed by bifunctional UDP-N-acetylglucosamine pyrophosphorylase / glucosamine-1-phosphate N-acetyltransferase: glmU (FZ046_00095).

Modules complete in this genome:
  dTDP-L-Rha biosynthesis, Glc-1P => dTDP-L-Rha (M00793)
